Fatty acid biosynthesis - Alcaligenes faecalis ZD02
KEGG pathway afa00061
Organism: Alcaligenes faecalis ZD02 (Prokaryotes > Bacteria > Betaproteobacteria > Alcaligenes)
The steps and any description are KEGG's general ones. This genome's genes are matched to them by orthology.
Class: Metabolism > Lipid metabolism

## Fatty acid biosynthesis, elongation (module M00083, complete in this genome)
1. Acetyl-[acyl-carrier protein] + Malonyl-[acyl-carrier protein] => Acetoacetyl-[acp]. Acetyl-[acyl-carrier protein] + Malonyl-[acyl-carrier protein] <=> Acetoacetyl-[acp] + CO2 + Acyl-carrier protein (R04355, EC 2.3.1.179). Catalysed by 3-oxoacyl-[acyl-carrier-protein] synthase II: UZ73_03315.
2. Acetoacetyl-[acp] <=> (3R)-3-Hydroxybutanoyl-[acyl-carrier protein]. (3R)-3-Hydroxybutanoyl-[acyl-carrier protein] + NADP+ <=> Acetoacetyl-[acp] + NADPH + H+ (R04533, EC 1.1.1.100). Catalysed by 3-oxoacyl-[acyl-carrier protein] reductase: UZ73_00575, fabG (UZ73_03325), UZ73_05015, fabG (UZ73_06940), UZ73_10335, UZ73_11865, UZ73_16160, UZ73_16700, fabG (UZ73_18435).
3. (3R)-3-Hydroxybutanoyl-[acyl-carrier protein] <=> But-2-enoyl-[acyl-carrier protein]. (3R)-3-Hydroxybutanoyl-[acyl-carrier protein] <=> But-2-enoyl-[acyl-carrier protein] + H2O (R04428, EC 4.2.1.59). Catalysed by 3-hydroxyacyl-[acyl-carrier-protein] dehydratase: fabZ (UZ73_00390).
4. But-2-enoyl-[acyl-carrier protein] <=> Butyryl-[acp]. Butyryl-[acp] + NAD+ <=> But-2-enoyl-[acyl-carrier protein] + NADH + H+ (R04429, EC 1.3.1.9). Catalysed by enoyl-[acyl-carrier protein] reductase I: UZ73_14465. Alternatively: Butyryl-[acp] + NADP+ <=> But-2-enoyl-[acyl-carrier protein] + NADPH + H+ (R04430, EC 1.3.1.10). Catalysed by enoyl-[acyl-carrier protein] reductase I: UZ73_14465.
5. Butyryl-[acp] + Malonyl-[acyl-carrier protein] => 3-Oxohexanoyl-[acp]. Butyryl-[acp] + Malonyl-[acyl-carrier protein] <=> 3-Oxohexanoyl-[acp] + CO2 + Acyl-carrier protein (R04952, EC 2.3.1.179). Catalysed by 3-oxoacyl-[acyl-carrier-protein] synthase II: UZ73_03315.
6. 3-Oxohexanoyl-[acp] <=> (3R)-3-Hydroxyhexanoyl-[acyl-carrier protein]. (3R)-3-Hydroxyhexanoyl-[acyl-carrier protein] + NADP+ <=> 3-Oxohexanoyl-[acp] + NADPH + H+ (R04953, EC 1.1.1.100). Catalysed by 3-oxoacyl-[acyl-carrier protein] reductase: UZ73_00575, fabG, UZ73_05015, UZ73_10335, UZ73_11865, UZ73_16160, UZ73_16700.
7. (3R)-3-Hydroxyhexanoyl-[acyl-carrier protein] <=> trans-Hex-2-enoyl-[acp]. (3R)-3-Hydroxyhexanoyl-[acyl-carrier protein] <=> trans-Hex-2-enoyl-[acp] + H2O (R04954, EC 4.2.1.59). Catalysed by 3-hydroxyacyl-[acyl-carrier-protein] dehydratase: fabZ.
8. trans-Hex-2-enoyl-[acp] <=> Hexanoyl-[acp]. Hexanoyl-[acp] + NAD+ <=> trans-Hex-2-enoyl-[acp] + NADH + H+ (R04955, EC 1.3.1.9). Catalysed by enoyl-[acyl-carrier protein] reductase I: UZ73_14465. Alternatively: Hexanoyl-[acp] + NADP+ <=> trans-Hex-2-enoyl-[acp] + NADPH + H+ (R04956, EC 1.3.1.10). Catalysed by enoyl-[acyl-carrier protein] reductase I: UZ73_14465.
9. Hexanoyl-[acp] + Malonyl-[acyl-carrier protein] => 3-Oxooctanoyl-[acp]. Hexanoyl-[acp] + Malonyl-[acyl-carrier protein] <=> 3-Oxooctanoyl-[acp] + CO2 + Acyl-carrier protein (R04957, EC 2.3.1.179). Catalysed by 3-oxoacyl-[acyl-carrier-protein] synthase II: UZ73_03315.
10. 3-Oxooctanoyl-[acp] <=> (3R)-3-Hydroxyoctanoyl-[acyl-carrier protein]. (3R)-3-Hydroxyoctanoyl-[acyl-carrier protein] + NADP+ <=> 3-Oxooctanoyl-[acp] + NADPH + H+ (R04536, EC 1.1.1.100). Catalysed by 3-oxoacyl-[acyl-carrier protein] reductase: UZ73_00575, fabG, UZ73_05015, UZ73_10335, UZ73_11865, UZ73_16160, UZ73_16700.
11. (3R)-3-Hydroxyoctanoyl-[acyl-carrier protein] <=> trans-Oct-2-enoyl-[acp]. (3R)-3-Hydroxyoctanoyl-[acyl-carrier protein] <=> trans-Oct-2-enoyl-[acp] + H2O (R04537, EC 4.2.1.59). Catalysed by 3-hydroxyacyl-[acyl-carrier-protein] dehydratase: fabZ.
12. trans-Oct-2-enoyl-[acp] <=> Octanoyl-[acp]. Octanoyl-[acp] + NAD+ <=> trans-Oct-2-enoyl-[acp] + NADH + H+ (R04958, EC 1.3.1.9). Catalysed by enoyl-[acyl-carrier protein] reductase I: UZ73_14465. Alternatively: Octanoyl-[acp] + NADP+ <=> trans-Oct-2-enoyl-[acp] + NADPH + H+ (R04959, EC 1.3.1.10). Catalysed by enoyl-[acyl-carrier protein] reductase I: UZ73_14465.
13. Octanoyl-[acp] + Malonyl-[acyl-carrier protein] => 3-Oxodecanoyl-[acp]. Octanoyl-[acp] + Malonyl-[acyl-carrier protein] <=> 3-Oxodecanoyl-[acp] + CO2 + Acyl-carrier protein (R04960, EC 2.3.1.179). Catalysed by 3-oxoacyl-[acyl-carrier-protein] synthase II: UZ73_03315.
14. 3-Oxodecanoyl-[acp] <=> (3R)-3-Hydroxydecanoyl-[acyl-carrier protein]. (3R)-3-Hydroxydecanoyl-[acyl-carrier protein] + NADP+ <=> 3-Oxodecanoyl-[acp] + NADPH (R04534, EC 1.1.1.100). Catalysed by 3-oxoacyl-[acyl-carrier protein] reductase: UZ73_00575, fabG, UZ73_05015, UZ73_10335, UZ73_11865, UZ73_16160, UZ73_16700.
15. (3R)-3-Hydroxydecanoyl-[acyl-carrier protein] <=> trans-Dec-2-enoyl-[acp]. (3R)-3-Hydroxydecanoyl-[acyl-carrier protein] <=> trans-Dec-2-enoyl-[acp] + H2O (R04535, EC 4.2.1.59). Catalysed by 3-hydroxyacyl-[acyl-carrier-protein] dehydratase: fabZ.
16. trans-Dec-2-enoyl-[acp] <=> Decanoyl-[acp]. Decanoyl-[acp] + NAD+ <=> trans-Dec-2-enoyl-[acp] + NADH + H+ (R04961, EC 1.3.1.9). Catalysed by enoyl-[acyl-carrier protein] reductase I: UZ73_14465. Alternatively: Decanoyl-[acp] + NADP+ <=> trans-Dec-2-enoyl-[acp] + NADPH + H+ (R04962, EC 1.3.1.10). Catalysed by enoyl-[acyl-carrier protein] reductase I: UZ73_14465.
17. Decanoyl-[acp] + Malonyl-[acyl-carrier protein] => 3-Oxododecanoyl-[acp]. Decanoyl-[acp] + Malonyl-[acyl-carrier protein] <=> 3-Oxododecanoyl-[acp] + CO2 + Acyl-carrier protein (R04963, EC 2.3.1.179). Catalysed by 3-oxoacyl-[acyl-carrier-protein] synthase II: UZ73_03315.
18. 3-Oxododecanoyl-[acp] <=> (3R)-3-Hydroxydodecanoyl-[acyl-carrier protein]. (3R)-3-Hydroxydodecanoyl-[acyl-carrier protein] + NADP+ <=> 3-Oxododecanoyl-[acp] + NADPH + H+ (R04964, EC 1.1.1.100). Catalysed by 3-oxoacyl-[acyl-carrier protein] reductase: UZ73_00575, fabG, UZ73_05015, UZ73_10335, UZ73_11865, UZ73_16160, UZ73_16700.
19. (3R)-3-Hydroxydodecanoyl-[acyl-carrier protein] <=> trans-Dodec-2-enoyl-[acp]. (3R)-3-Hydroxydodecanoyl-[acyl-carrier protein] <=> trans-Dodec-2-enoyl-[acp] + H2O (R04965, EC 4.2.1.59). Catalysed by 3-hydroxyacyl-[acyl-carrier-protein] dehydratase: fabZ.
20. trans-Dodec-2-enoyl-[acp] <=> Dodecanoyl-[acyl-carrier protein]. Dodecanoyl-[acyl-carrier protein] + NAD+ <=> trans-Dodec-2-enoyl-[acp] + NADH + H+ (R04724, EC 1.3.1.9). Catalysed by enoyl-[acyl-carrier protein] reductase I: UZ73_14465. Alternatively: Dodecanoyl-[acyl-carrier protein] + NADP+ <=> trans-Dodec-2-enoyl-[acp] + NADPH + H+ (R04725, EC 1.3.1.10). Catalysed by enoyl-[acyl-carrier protein] reductase I: UZ73_14465.
21. Dodecanoyl-[acyl-carrier protein] + Malonyl-[acyl-carrier protein] => 3-Oxotetradecanoyl-[acp]. Dodecanoyl-[acyl-carrier protein] + Malonyl-[acyl-carrier protein] <=> 3-Oxotetradecanoyl-[acp] + CO2 + Acyl-carrier protein (R04726, EC 2.3.1.179). Catalysed by 3-oxoacyl-[acyl-carrier-protein] synthase II: UZ73_03315.
22. 3-Oxotetradecanoyl-[acp] <=> (3R)-3-Hydroxytetradecanoyl-[acyl-carrier protein]. (3R)-3-Hydroxytetradecanoyl-[acyl-carrier protein] + NADP+ <=> 3-Oxotetradecanoyl-[acp] + NADPH + H+ (R04566, EC 1.1.1.100). Catalysed by 3-oxoacyl-[acyl-carrier protein] reductase: UZ73_00575, fabG, UZ73_05015, UZ73_10335, UZ73_11865, UZ73_16160, UZ73_16700.
23. (3R)-3-Hydroxytetradecanoyl-[acyl-carrier protein] <=> trans-Tetradec-2-enoyl-[acp]. (3R)-3-Hydroxytetradecanoyl-[acyl-carrier protein] <=> trans-Tetradec-2-enoyl-[acp] + H2O (R04568, EC 4.2.1.59). Catalysed by 3-hydroxyacyl-[acyl-carrier-protein] dehydratase: fabZ.
24. trans-Tetradec-2-enoyl-[acp] <=> Tetradecanoyl-[acp]. Tetradecanoyl-[acp] + NAD+ <=> trans-Tetradec-2-enoyl-[acp] + NADH + H+ (R04966, EC 1.3.1.9). Catalysed by enoyl-[acyl-carrier protein] reductase I: UZ73_14465. Alternatively: Tetradecanoyl-[acp] + NADP+ <=> trans-Tetradec-2-enoyl-[acp] + NADPH + H+ (R04967, EC 1.3.1.10). Catalysed by enoyl-[acyl-carrier protein] reductase I: UZ73_14465.
25. Tetradecanoyl-[acp] + Malonyl-[acyl-carrier protein] => 3-Oxohexadecanoyl-[acp]. Tetradecanoyl-[acp] + Malonyl-[acyl-carrier protein] <=> 3-Oxohexadecanoyl-[acp] + CO2 + Acyl-carrier protein (R04968, EC 2.3.1.179). Catalysed by 3-oxoacyl-[acyl-carrier-protein] synthase II: UZ73_03315.
26. 3-Oxohexadecanoyl-[acp] <=> (3R)-3-Hydroxypalmitoyl-[acyl-carrier protein]. (3R)-3-Hydroxypalmitoyl-[acyl-carrier protein] + NADP+ <=> 3-Oxohexadecanoyl-[acp] + NADPH + H+ (R04543, EC 1.1.1.100). Catalysed by 3-oxoacyl-[acyl-carrier protein] reductase: UZ73_00575, fabG, UZ73_05015, UZ73_10335, UZ73_11865, UZ73_16160, UZ73_16700.
27. (3R)-3-Hydroxypalmitoyl-[acyl-carrier protein] <=> trans-Hexadec-2-enoyl-[acp]. (3R)-3-Hydroxypalmitoyl-[acyl-carrier protein] <=> trans-Hexadec-2-enoyl-[acp] + H2O (R04544, EC 4.2.1.59). Catalysed by 3-hydroxyacyl-[acyl-carrier-protein] dehydratase: fabZ.
28. trans-Hexadec-2-enoyl-[acp] <=> Hexadecanoyl-[acp]. Hexadecanoyl-[acp] + NAD+ <=> trans-Hexadec-2-enoyl-[acp] + NADH + H+ (R04969, EC 1.3.1.9). Catalysed by enoyl-[acyl-carrier protein] reductase I: UZ73_14465. Alternatively: Hexadecanoyl-[acp] + NADP+ <=> trans-Hexadec-2-enoyl-[acp] + NADPH + H+ (R04970, EC 1.3.1.10). Catalysed by enoyl-[acyl-carrier protein] reductase I: UZ73_14465.

## Fatty acid biosynthesis, initiation (module M00082, complete in this genome)
1. Acetyl-CoA <=> Malonyl-CoA. ATP + Acetyl-CoA + HCO3- <=> ADP + Orthophosphate + Malonyl-CoA (R00742, EC 6.4.1.2). Catalysed by acetyl-CoA carboxylase, biotin carboxylase subunit: UZ73_13765; acetyl-CoA carboxylase carboxyl transferase subunit alpha: UZ73_05770; acetyl-CoA carboxylase carboxyl transferase subunit beta: UZ73_03395; acetyl-CoA carboxylase biotin carboxyl carrier protein: UZ73_13760.
2. Malonyl-CoA => Malonyl-[acyl-carrier protein]. Malonyl-CoA + Acyl-carrier protein <=> CoA + Malonyl-[acyl-carrier protein] (R01626, EC 2.3.1.39). Catalysed by [acyl-carrier-protein] S-malonyltransferase: UZ73_03330, UZ73_05865.
3. From the substrate of step 1: Acetyl-CoA => Acetyl-[acyl-carrier protein]. Reaction R01624. No gene is listed for this step.
4. Acetyl-[acyl-carrier protein] + Malonyl-[acyl-carrier protein] => Acetoacetyl-[acp]. Reaction R04355 (UZ73_03315), as in step 1 of module M00083.
  Alternative to steps 3-4: Acetyl-CoA + Malonyl-[acyl-carrier protein] => Acetoacetyl-[acp]. Acetyl-CoA + Malonyl-[acyl-carrier protein] <=> Acetoacetyl-[acp] + CoA + CO2 (R10707, EC 2.3.1.180). Catalysed by 3-oxoacyl-[acyl-carrier-protein] synthase III: UZ73_03335, UZ73_09035.

## Further reactions
  Hexadecanoic acid => Palmitoyl-CoA. ATP + Hexadecanoic acid + CoA <=> AMP + Palmitoyl-CoA + Diphosphate (R01280, EC 6.2.1.3). Catalysed by long-chain-fatty-acid---CoA ligase: UZ73_06630, UZ73_09570, UZ73_11085.
  Acyl-[acyl-carrier protein] + Malonyl-[acyl-carrier protein] => 3-Oxoacyl-[acyl-carrier protein]. Acyl-[acyl-carrier protein] + Malonyl-[acyl-carrier protein] <=> 3-Oxoacyl-[acyl-carrier protein] + CO2 + Acyl-carrier protein (R02768, EC 2.3.1.179). Catalysed by 3-oxoacyl-[acyl-carrier-protein] synthase II: UZ73_03315.
  3-Oxoacyl-[acyl-carrier protein] <=> (3R)-3-Hydroxyacyl-[acyl-carrier protein]. (3R)-3-Hydroxyacyl-[acyl-carrier protein] + NADP+ <=> 3-Oxoacyl-[acyl-carrier protein] + NADPH + H+ (R02767, EC 1.1.1.100). Catalysed by 3-oxoacyl-[acyl-carrier protein] reductase: UZ73_00575, fabG, UZ73_05015, UZ73_10335, UZ73_11865, UZ73_16160, UZ73_16700.
  (3R)-3-Hydroxyacyl-[acyl-carrier protein] <=> trans-2,3-Dehydroacyl-[acyl-carrier protein]. (3R)-3-Hydroxyacyl-[acyl-carrier protein] <=> trans-2,3-Dehydroacyl-[acyl-carrier protein] + H2O (R10208, EC 4.2.1.59). Catalysed by 3-hydroxyacyl-[acyl-carrier-protein] dehydratase: fabZ.
  trans-2,3-Dehydroacyl-[acyl-carrier protein] <=> Acyl-[acyl-carrier protein]. Acyl-[acyl-carrier protein] + NAD+ <=> trans-2,3-Dehydroacyl-[acyl-carrier protein] + NADH + H+ (R01403, EC 1.3.1.9). Catalysed by enoyl-[acyl-carrier protein] reductase I: UZ73_14465.
  trans-2,3-Dehydroacyl-[acyl-carrier protein] <=> Acyl-[acyl-carrier protein]. Acyl-[acyl-carrier protein] + NADP+ <=> trans-2,3-Dehydroacyl-[acyl-carrier protein] + NADPH + H+ (R01404, EC 1.3.1.10). Catalysed by enoyl-[acyl-carrier protein] reductase I: UZ73_14465.
  Hexadecanoyl-[acp] + Malonyl-[acyl-carrier protein] => 3-Oxostearoyl-[acp]. Hexadecanoyl-[acp] + Malonyl-[acyl-carrier protein] <=> 3-Oxostearoyl-[acp] + Acyl-carrier protein + CO2 (R07762, EC 2.3.1.179). Catalysed by 3-oxoacyl-[acyl-carrier-protein] synthase II: UZ73_03315.
  3-Oxostearoyl-[acp] <=> (3R)-3-Hydroxyoctadecanoyl-[acyl-carrier protein]. 3-Oxostearoyl-[acp] + NADPH + H+ <=> (3R)-3-Hydroxyoctadecanoyl-[acyl-carrier protein] + NADP+ (R07763, EC 1.1.1.100). Catalysed by 3-oxoacyl-[acyl-carrier protein] reductase: UZ73_00575, fabG, UZ73_05015, UZ73_10335, UZ73_11865, UZ73_16160, UZ73_16700.
  (3R)-3-Hydroxyoctadecanoyl-[acyl-carrier protein] <=> (2E)-Octadecenoyl-[acp]. (3R)-3-Hydroxyoctadecanoyl-[acyl-carrier protein] <=> (2E)-Octadecenoyl-[acp] + H2O (R07764, EC 2.3.1.-, 4.2.1.-). Catalysed by 3-hydroxyacyl-[acyl-carrier-protein] dehydratase: fabZ.
  (2E)-Octadecenoyl-[acp] <=> Octadecanoyl-[acyl-carrier protein]. (2E)-Octadecenoyl-[acp] + NADH + H+ <=> Octadecanoyl-[acyl-carrier protein] + NAD+ (R07765, EC 1.3.1.9). Catalysed by enoyl-[acyl-carrier protein] reductase I: UZ73_14465.
  Long-chain fatty acid => Long-chain acyl-CoA. ATP + Long-chain fatty acid + CoA <=> AMP + Diphosphate + Long-chain acyl-CoA (R00390, EC 6.2.1.3). Catalysed by long-chain-fatty-acid---CoA ligase: UZ73_06630, UZ73_09570, UZ73_11085.

## Other genes on the map
  UZ73_03320: acyl carrier protein [K02078]

## Compounds on the reference map, across all species
Acetyl-CoA; Malonyl-CoA; Palmitoyl-CoA; Acyl-[acyl-carrier protein]; Acyl-carrier protein; Hexadecanoic acid; Malonate; Long-chain fatty acid; 3-Oxoacyl-[acyl-carrier protein]; trans-2,3-Dehydroacyl-[acyl-carrier protein]; (9Z)-Octadecenoic acid; Oleoyl-[acyl-carrier protein]; Malonyl-[acyl-carrier protein]; (3R)-3-Hydroxyacyl-[acyl-carrier protein]; Octadecanoic acid; Decanoic acid; Dodecanoic acid; Long-chain acyl-CoA; Acetyl-[acyl-carrier protein]; Octadecanoyl-[acyl-carrier protein]; cis-Dec-3-enoyl-[acp]; But-2-enoyl-[acyl-carrier protein]; (3R)-3-Hydroxybutanoyl-[acyl-carrier protein]; (3R)-3-Hydroxydecanoyl-[acyl-carrier protein]; (3R)-3-Hydroxyoctanoyl-[acyl-carrier protein]; (3R)-3-Hydroxypalmitoyl-[acyl-carrier protein]; (3R)-3-Hydroxytetradecanoyl-[acyl-carrier protein]; Dodecanoyl-[acyl-carrier protein]; Acetoacetyl-[acp]; Butyryl-[acp]; 3-Oxohexanoyl-[acp]; (3R)-3-Hydroxyhexanoyl-[acyl-carrier protein]; trans-Hex-2-enoyl-[acp]; Hexanoyl-[acp]; 3-Oxooctanoyl-[acp]; trans-Oct-2-enoyl-[acp]; Octanoyl-[acp]; 3-Oxodecanoyl-[acp]; trans-Dec-2-enoyl-[acp]; Decanoyl-[acp]; 3-Oxododecanoyl-[acp]; (3R)-3-Hydroxydodecanoyl-[acyl-carrier protein]; trans-Dodec-2-enoyl-[acp]; 3-Oxotetradecanoyl-[acp]; trans-Tetradec-2-enoyl-[acp]; Tetradecanoyl-[acp]; 3-Oxohexadecanoyl-[acp]; trans-Hexadec-2-enoyl-[acp]; Hexadecanoyl-[acp]; Octanoic acid; Tetradecanoic acid; (9Z)-Hexadecenoic acid; 3-Oxostearoyl-[acp]; (3R)-3-Hydroxyoctadecanoyl-[acyl-carrier protein]; (2E)-Octadecenoyl-[acp]; Hexadecenoyl-[acyl-carrier protein]; Long-chain acyl-[acyl-carrier protein]; n-7 Unsaturated acyl-[acyl-carrier protein]

## Modules complete in this genome
  beta-Oxidation, acyl-CoA synthesis (M00086)
  Fatty acid biosynthesis, initiation (M00082)
  Fatty acid biosynthesis, elongation (M00083)

## Related pathways
  Citrate cycle (TCA cycle); Fatty acid degradation; beta-Alanine metabolism; Glycerolipid metabolism; Glycerophospholipid metabolism; Pyruvate metabolism; Lipoic acid metabolism
